Pathway: Pyrimidine metabolism - Streptomyces yunnanensis
KEGG pathway syun00240
Organism: Streptomyces yunnanensis (Prokaryotes > Bacteria > Actinomycetota > Streptomyces)
Genes are placed on KEGG's reference pathway by orthology. The organism may not use every step.
Class: Metabolism > Nucleotide metabolism

Pyrimidine deoxyribonucleotide biosynthesis, UDP => dTTP (module M00938, complete in this genome):
1. UDP => dUDP. dUDP + Thioredoxin disulfide + H2O <=> Thioredoxin + UDP (R02018, EC 1.17.4.1). Catalysed by ribonucleoside-diphosphate reductase alpha chain: MOV08_12570, MOV08_15185; ribonucleoside-diphosphate reductase beta chain: MOV08_15190.
2. dUDP <=> dUTP. ATP + dUDP <=> ADP + dUTP (R02331, EC 2.7.4.6). Catalysed by nucleoside-diphosphate kinase: MOV08_22325, ndk (MOV08_27360).
3. dUTP => dUMP. dUTP + H2O <=> dUMP + Diphosphate (R02100, EC 3.6.1.23). Catalysed by dUTP diphosphatase: dut (MOV08_12150).
4. dUMP => dTMP. 5,10-Methylenetetrahydrofolate + dUMP + NADPH + H+ <=> Tetrahydrofolate + dTMP + NADP+ (R06613, EC 2.1.1.148). Catalysed by thymidylate synthase (FAD): thyX (MOV08_05095), thyX (MOV08_12895).
5. dTMP => dTDP. ATP + dTMP <=> ADP + dTDP (R02094, EC 2.7.4.9). Catalysed by dTMP kinase: tmk (MOV08_19485).
6. dTDP <=> dTTP. ATP + dTDP <=> ADP + dTTP (R02093, EC 2.7.4.6). Catalysed by nucleoside-diphosphate kinase: MOV08_22325, ndk.

Pyrimidine ribonucleotide biosynthesis, UMP => UDP/UTP,CDP/CTP (module M00052, complete in this genome):
1. UMP <=> UDP. ATP + UMP <=> ADP + UDP (R00158, EC 2.7.4.22). Catalysed by uridylate kinase: pyrH (MOV08_13385).
2. UDP <=> UTP. ATP + UDP <=> ADP + UTP (R00156, EC 2.7.4.6). Catalysed by nucleoside-diphosphate kinase: MOV08_22325, ndk.
3. UTP => CTP. ATP + UTP + Ammonia <=> ADP + Orthophosphate + CTP (R00571, EC 6.3.4.2). Catalysed by CTP synthase: MOV08_31465. Alternatively: ATP + UTP + L-Glutamine + H2O <=> ADP + Orthophosphate + CTP + L-Glutamate (R00573, EC 6.3.4.2). Catalysed by CTP synthase: MOV08_31465.
4. CTP <=> CDP. ATP + CDP <=> ADP + CTP (R00570, EC 2.7.4.6). Catalysed by nucleoside-diphosphate kinase: MOV08_22325, ndk.

Deoxyribonucleotide biosynthesis, ADP/GDP/CDP/UDP => dATP/dGTP/dCTP/dUTP (module M00053, complete in this genome):
1. ADP => dADP. dADP + Thioredoxin disulfide + H2O <=> Thioredoxin + ADP (R02017, EC 1.17.4.1). Catalysed by ribonucleoside-diphosphate reductase alpha chain: MOV08_12570, MOV08_15185; ribonucleoside-diphosphate reductase beta chain: MOV08_15190.
2. dADP => dATP. ATP + dADP <=> ADP + dATP (R01137, EC 2.7.4.6). Catalysed by nucleoside-diphosphate kinase: MOV08_22325, ndk.
3. New starting compound: GDP => dGDP. dGDP + Thioredoxin disulfide + H2O <=> GDP + Thioredoxin (R02019, EC 1.17.4.1). Catalysed by ribonucleoside-diphosphate reductase alpha chain: MOV08_12570, MOV08_15185; ribonucleoside-diphosphate reductase beta chain: MOV08_15190.
4. dGDP => dGTP. ATP + dGDP <=> ADP + dGTP (R01857, EC 2.7.4.6). Catalysed by nucleoside-diphosphate kinase: MOV08_22325, ndk.
5. New starting compound: CDP => dCDP. dCDP + Thioredoxin disulfide + H2O <=> Thioredoxin + CDP (R02024, EC 1.17.4.1). Catalysed by ribonucleoside-diphosphate reductase alpha chain: MOV08_12570, MOV08_15185; ribonucleoside-diphosphate reductase beta chain: MOV08_15190.
6. dCDP <=> dCTP. ATP + dCDP <=> ADP + dCTP (R02326, EC 2.7.4.6). Catalysed by nucleoside-diphosphate kinase: MOV08_22325, ndk.
7. New starting compound: UDP => dUDP. Reaction R02018 (MOV08_12570, MOV08_15185, MOV08_15190), as in step 1 of module M00938.
8. dUDP <=> dUTP. Reaction R02331 (MOV08_22325, ndk), as in step 2 of module M00938.

De novo pyrimidine biosynthesis, glutamine (+ PRPP) => UMP (module M00051, partly present):
1. L-Glutamine => Carbamoyl phosphate. 2 ATP + L-Glutamine + HCO3- + H2O <=> 2 ADP + Orthophosphate + L-Glutamate + Carbamoyl phosphate (R00575, EC 6.3.5.5). Catalysed by carbamoyl-phosphate synthase large subunit: carB (MOV08_33410); carbamoyl-phosphate synthase small subunit: carA (MOV08_33405).
2. Carbamoyl phosphate => N-Carbamoyl-L-aspartate. Carbamoyl phosphate + L-Aspartate <=> Orthophosphate + N-Carbamoyl-L-aspartate (R01397, EC 2.1.3.2). Catalysed by aspartate carbamoyltransferase catalytic subunit: MOV08_33390.
3. N-Carbamoyl-L-aspartate <=> (S)-Dihydroorotate. (S)-Dihydroorotate + H2O <=> N-Carbamoyl-L-aspartate (R01993, EC 3.5.2.3). Catalysed by dihydroorotase: MOV08_33395.
4. (S)-Dihydroorotate <=> Orotate. (S)-Dihydroorotate + Fumarate <=> Orotate + Succinate (R01867, EC 1.3.98.1). Catalysed by dihydroorotate dehydrogenase (fumarate): MOV08_41945. Alternatively: (S)-Dihydroorotate + Quinone <=> Orotate + Hydroquinone (R01868, EC 1.3.5.2). Catalysed by dihydroorotate dehydrogenase: MOV08_33415.
5. Orotate + 5-Phospho-alpha-D-ribose 1-diphosphate <=> Orotidine 5'-phosphate. Orotidine 5'-phosphate + Diphosphate <=> Orotate + 5-Phospho-alpha-D-ribose 1-diphosphate (R01870, EC 2.4.2.10). Catalysed by orotate phosphoribosyltransferase: pyrE (MOV08_22510).
6. Orotidine 5'-phosphate => UMP. Orotidine 5'-phosphate <=> UMP + CO2 (R00965, EC 4.1.1.23). Catalysed by orotidine-5'-phosphate decarboxylase: pyrF (MOV08_33420).

Pyrimidine degradation, uracil => beta-alanine, thymine => 3-aminoisobutanoate (module M00046, partly present):
1. Uracil <=> 5,6-Dihydrouracil. Reaction R00978 or R00977. No gene is listed for this step.
2. 5,6-Dihydrouracil <=> 3-Ureidopropionate. 5,6-Dihydrouracil + H2O <=> 3-Ureidopropionate (R02269, EC 3.5.2.2). Catalysed by dihydropyrimidinase: hydA (MOV08_10655).
3. 3-Ureidopropionate => beta-Alanine. 3-Ureidopropionate + H2O <=> beta-Alanine + CO2 + Ammonia (R00905, EC 3.5.1.6). Catalysed by beta-ureidopropionase: MOV08_10675; beta-ureidopropionase / N-carbamoyl-L-amino-acid hydrolase: MOV08_25315.
4. New starting compound: Thymine <=> (R)-5,6-Dihydrothymine. Reaction R01415 or R11026. No gene is listed for this step.
5. (R)-5,6-Dihydrothymine <=> (R)-3-Ureidoisobutyrate. (R)-5,6-Dihydrothymine + H2O <=> (R)-3-Ureidoisobutyrate (R03055, EC 3.5.2.2). Catalysed by dihydropyrimidinase: hydA.
6. (R)-3-Ureidoisobutyrate => (R)-3-Amino-2-methylpropanoate. (R)-3-Ureidoisobutyrate + H2O <=> (R)-3-Amino-2-methylpropanoate + CO2 + Ammonia (R04666, EC 3.5.1.6). Catalysed by beta-ureidopropionase: MOV08_10675; beta-ureidopropionase / N-carbamoyl-L-amino-acid hydrolase: MOV08_25315.

Further reactions:
* 3-Oxopropanoate => 3-Hydroxypropanoate. 3-Hydroxypropanoate + NADP+ <=> 3-Oxopropanoate + NADPH + H+ (R09289, EC 1.1.1.-). Catalysed by 3-hydroxypropanoate dehydrogenase: MOV08_15995.
* Uracil => UMP. UMP + Diphosphate <=> Uracil + 5-Phospho-alpha-D-ribose 1-diphosphate (R00966, EC 2.4.2.9). Catalysed by uracil phosphoribosyltransferase: upp (MOV08_20110); pyrimidine operon attenuation protein / uracil phosphoribosyltransferase: pyrR (MOV08_33385).
* UMP => Uridine. UMP + H2O <=> Uridine + Orthophosphate (R00963, EC 3.1.3.5). Catalysed by 5'-nucleotidase: MOV08_18340, MOV08_32735; 5'-nucleotidase: MOV08_26410.
* Uridine => Uracil. Uridine + H2O <=> Uracil + D-Ribose (R01080, EC 3.2.2.3). Catalysed by inosine/uridine nucleosidase: MOV08_06685.
* dUMP => dUDP. ATP + dUMP <=> ADP + dUDP (R02098, EC 2.7.4.9). Catalysed by dTMP kinase: tmk.
* dUMP => Deoxyuridine. dUMP + H2O <=> Deoxyuridine + Orthophosphate (R02102, EC 3.1.3.5). Catalysed by 5'-nucleotidase: MOV08_18340, MOV08_32735; 5'-nucleotidase: MOV08_26410.
* Deoxyuridine => dUMP. ATP + Deoxyuridine <=> ADP + dUMP (R02099, EC 2.7.1.21). Catalysed by thymidine kinase: MOV08_12230.
* Deoxyuridine <=> Uracil. Deoxyuridine + Orthophosphate <=> Uracil + 2-Deoxy-D-ribose 1-phosphate (R02484, EC 2.4.2.4). Catalysed by thymidine phosphorylase: MOV08_16830.
* dTMP => Thymidine. dTMP + H2O <=> Thymidine + Orthophosphate (R01569, EC 3.1.3.5). Catalysed by 5'-nucleotidase: MOV08_18340, MOV08_32735; 5'-nucleotidase: MOV08_26410.
* Thymidine => dTMP. ATP + Thymidine <=> ADP + dTMP (R01567, EC 2.7.1.21). Catalysed by thymidine kinase: MOV08_12230.
* Thymidine <=> Thymine + 2-Deoxy-D-ribose 1-phosphate. Thymidine + Orthophosphate <=> Thymine + 2-Deoxy-D-ribose 1-phosphate (R01570, EC 2.4.2.4). Catalysed by thymidine phosphorylase: MOV08_16830.
* dTTP => dTMP. dTTP + H2O <=> dTMP + Diphosphate (R11323, EC 3.6.1.-). Catalysed by nucleoside triphosphate pyrophosphatase: MOV08_16610.
* UTP => UMP. UTP + H2O <=> UMP + Diphosphate (R00662, EC 3.6.1.-). Catalysed by nucleoside triphosphate pyrophosphatase: MOV08_16610.
* CTP => CMP. CTP + H2O <=> CMP + Diphosphate (R00515, EC 3.6.1.-). Catalysed by nucleoside triphosphate pyrophosphatase: MOV08_16610.
* Cytosine => Uracil. Cytosine + H2O <=> Uracil + Ammonia (R00974, EC 3.5.4.1). Catalysed by cytosine/creatinine deaminase: MOV08_23565; cytosine/creatinine deaminase: MOV08_23175.
* CMP => Cytidine. CMP + H2O <=> Cytidine + Orthophosphate (R00511, EC 3.1.3.5). Catalysed by 5'-nucleotidase: MOV08_18340, MOV08_32735; 5'-nucleotidase: MOV08_26410.
* CMP <=> CDP. ATP + CMP <=> ADP + CDP (R00512, EC 2.7.4.25). Catalysed by CMP/dCMP kinase: cmk (MOV08_31535).
* dCMP => Deoxycytidine. dCMP + H2O <=> Deoxycytidine + Orthophosphate (R01664, EC 3.1.3.5). Catalysed by 5'-nucleotidase: MOV08_18340, MOV08_32735; 5'-nucleotidase: MOV08_26410.
* dCMP <=> dCDP. ATP + dCMP <=> ADP + dCDP (R01665, EC 2.7.4.25). Catalysed by CMP/dCMP kinase: cmk.
* 2'-Deoxy-5-hydroxymethylcytidine-5'-diphosphate => 2'-Deoxy-5-hydroxymethylcytidine-5'-triphosphate. 2'-Deoxy-5-hydroxymethylcytidine-5'-diphosphate + ATP <=> 2'-Deoxy-5-hydroxymethylcytidine-5'-triphosphate + ADP (R00139, EC 2.7.4.6). Catalysed by nucleoside-diphosphate kinase: MOV08_22325, ndk.
* Deoxycytidine => Deoxyuridine. Deoxycytidine + H2O <=> Deoxyuridine + Ammonia (R02485, EC 3.5.4.5). Catalysed by cytidine deaminase: MOV08_16835.
* dCTP => dUTP. dCTP + H2O <=> dUTP + Ammonia (R02325, EC 3.5.4.13). Catalysed by dCTP deaminase: dcd (MOV08_22405).
* Cytidine => Uridine. Cytidine + H2O <=> Uridine + Ammonia (R01878, EC 3.5.4.5). Catalysed by cytidine deaminase: MOV08_16835.
* 5-Methylcytosine => Thymine. 5-Methylcytosine + H2O <=> Thymine + Ammonia (R01411, EC 3.5.4.1). Catalysed by cytosine/creatinine deaminase: MOV08_23565; cytosine/creatinine deaminase: MOV08_23175.
* 2',3'-Cyclic UMP => 3'-UMP. 2',3'-Cyclic UMP + H2O <=> 3'-UMP (R03538, EC 3.1.4.16). Catalysed by 2',3'-cyclic-nucleotide 2'-phosphodiesterase / 3'-nucleotidase: MOV08_30345.
* 3'-UMP => Uridine. 3'-UMP + H2O <=> Uridine + Orthophosphate (R01877, EC 3.1.3.6). Catalysed by 2',3'-cyclic-nucleotide 2'-phosphodiesterase / 3'-nucleotidase: MOV08_30345.
* 2',3'-Cyclic CMP => 3'-CMP. 2',3'-Cyclic CMP + H2O <=> 3'-CMP (R03929, EC 3.1.4.16). Catalysed by 2',3'-cyclic-nucleotide 2'-phosphodiesterase / 3'-nucleotidase: MOV08_30345.
* 3'-CMP => Cytidine. 3'-CMP + H2O <=> Cytidine + Orthophosphate (R02370, EC 3.1.3.6). Catalysed by 2',3'-cyclic-nucleotide 2'-phosphodiesterase / 3'-nucleotidase: MOV08_30345.

Compounds on the reference map, across all species:
UDP; DNA; RNA; CMP; CTP; L-Glutamine; UTP; Urea; beta-Alanine; UMP; Uracil; CDP; 5-Phospho-alpha-D-ribose 1-diphosphate; Carbamoyl phosphate; Thymine; Thymidine; 3-Oxopropanoate; dCMP; Orotate; Uridine; (S)-Dihydroorotate; dTDP; dTMP; dUMP; Cytosine; Malonate; 5,6-Dihydrouracil; N-Carbamoyl-L-aspartate; dCTP; dTTP; dUTP; Cytidine; Deoxyuridine; 2-Deoxy-D-ribose 1-phosphate; dCDP; Barbiturate; Deoxycytidine; 3',5'-Cyclic CMP; 3-Hydroxypropanoate; Orotidine 5'-phosphate; Pseudouridine 5'-phosphate; (R)-3-Amino-2-methylpropanoate; dUDP; 3'-UMP; Carbamate; Pseudouridine; Methylmalonate; 2',3'-Cyclic CMP; 2',3'-Cyclic UMP; 5-Methylcytosine; 3-Ureidopropionate; 5-Hydroxymethyldeoxycytidylate; 5-Methylbarbiturate; 3'-CMP; P1,P4-Bis(5'-uridyl) tetraphosphate; 2'-Deoxy-5-hydroxymethylcytidine-5'-diphosphate; 2'-Deoxy-5-hydroxymethylcytidine-5'-triphosphate; 3-Oxo-3-ureidopropanoate; (Z)-3-Ureidoacrylate peracid; (Z)-3-Peroxyaminoacrylate; Aminoacrylate; Ureidoacrylate; 3-Oxo-3-ureidoisobutyrate; (R)-5,6-Dihydrothymine; (R)-3-Ureidoisobutyrate; 3',5'-Cyclic UMP

Modules complete in this genome:
* Pyrimidine ribonucleotide biosynthesis, UMP => UDP/UTP,CDP/CTP (M00052)
* Deoxyribonucleotide biosynthesis, ADP/GDP/CDP/UDP => dATP/dGTP/dCTP/dUTP (M00053)
* Pyrimidine deoxyribonucleotide biosynthesis, UDP => dTTP (M00938)

Related pathways:
* Pentose phosphate pathway; Arginine biosynthesis; Alanine, aspartate and glutamate metabolism; Valine, leucine and isoleucine degradation; beta-Alanine metabolism
